# Phytohormone action > signalling peptides > NCRP (non-cysteine-rich-peptide) category > PNP-peptide activity > PNP peptide receptor (PNP-R)

Organism: Petunia axillaris
Source: MapMan bin assignment (PLAZA 5.0)

Genes assigned to this bin (3):
- Peaxi162Scf00078g00078
- Peaxi162Scf00078g00710
- Peaxi162Scf00329g10011

Identifier: 11.10.1.12.2
Parent bin: Phytohormone action > signalling peptides > NCRP (non-cysteine-rich-peptide) category > PNP-peptide activity
